One subsystem of EMBL GEMs Roseovarius nanhaiticus DSM 29590, a genome-scale metabolic model of Roseovarius nanhaiticus DSM 29590: 3 reactions and 2 genes.
The model file names no subsystems; reactions are grouped by the subsystem or pathway that their identifiers have in BiGG, VMH, KEGG or MetaCyc, so a group may be only a fragment of its pathway.

reaction | equation | compartment | EC | gene rule | PMID
Fatty acid  CoA ligase  hexadecanoate | ATP + CoA + Hexadecanoate (n-C16:0) → AMP + Palmitoyl-CoA (n-C16:0CoA) + Diphosphate | cytosol | 6.2.1.3 | WP_076533159.1 or WP_076533418.1 | -
Fatty acid  CoA ligase  hexadecenoate | ATP + CoA + Hexadecenoate (n-C16:1) → AMP + Hexadecenoyl-CoA (n-C16:1CoA) + Diphosphate | cytosol | - | WP_076533159.1 or WP_076533418.1 | -
Fatty acid  CoA ligase  octadecenoate | ATP + CoA + Octadecenoate (n-C18:1) → AMP + Octadecenoyl-CoA (n-C18:1CoA) + Diphosphate | cytosol | - | WP_076533159.1 or WP_076533418.1 | -

Genes: WP_076533159.1, WP_076533418.1

Subsystem: Fatty acid activation